Organism: Thermodesulfatator autotrophicus. Proteins placed by automatic annotation (unreviewed entries).

Other members. Genes: lspA (TH606_07215, A0A177E7A6)

Pathway: lipoprotein biosynthesis (signal peptide cleavage) (protein modification) in Thermodesulfatator autotrophicus.
